MapMan bin: Solute transport > carrier-mediated transport > APC superfamily
Species: Hordeum vulgare
Database: MapMan bin assignment (PLAZA 5.0)
Identifier: 24.2.3
Parent bin: Solute transport > carrier-mediated transport
Child terms with annotated genes: Solute transport > carrier-mediated transport > APC superfamily > SulP family (12); Solute transport > carrier-mediated transport > APC superfamily > metal cation transporter (NRAMP) (7); Solute transport > carrier-mediated transport > APC superfamily > potassium cation transporter (HAK/KUP/KT) (27); Solute transport > carrier-mediated transport > APC superfamily > NCS-1 family (2); Solute transport > carrier-mediated transport > APC superfamily > NCS-2 family (11); Solute transport > carrier-mediated transport > APC superfamily > AAAP family (64); Solute transport > carrier-mediated transport > APC superfamily > APC family (24); Solute transport > carrier-mediated transport > APC superfamily > borate transporter (BOR) (4); Solute transport > carrier-mediated transport > APC superfamily > proton:urea symporter (DUR) (1); Solute transport > carrier-mediated transport > APC superfamily > aromatic amino acid transporter (HAAAP) (3); Solute transport > carrier-mediated transport > APC superfamily > cation:chloride co-transporter (CCC) (3)

Solute transport > carrier-mediated transport > APC superfamily > SulP family (12):
- Horvu_MOREX_2H01G685100
- Horvu_MOREX_2H01G701700
- Horvu_MOREX_3H01G405500
- Horvu_MOREX_4H01G407500
- Horvu_MOREX_4H01G407800
- Horvu_MOREX_4H01G423400
- Horvu_MOREX_5H01G282900
- Horvu_MOREX_5H01G381400
- Horvu_MOREX_6H01G449900
- Horvu_MOREX_7H01G090600
- Horvu_MOREX_7H01G452000
- Horvu_MOREX_7H01G669000

Solute transport > carrier-mediated transport > APC superfamily > metal cation transporter (NRAMP) (7):
- Horvu_MOREX_7H01G449400
- Horvu_MOREX_4H01G452300
- Horvu_MOREX_3H01G266800
- Horvu_MOREX_4H01G394600
- Horvu_MOREX_7H01G632300
- Horvu_MOREX_5H01G117000
- Horvu_MOREX_4H01G085100

Solute transport > carrier-mediated transport > APC superfamily > potassium cation transporter (HAK/KUP/KT) (27):
- Horvu_MOREX_1H01G058000
- Horvu_MOREX_1H01G421300
- Horvu_MOREX_1H01G426600
- Horvu_MOREX_2H01G119100
- Horvu_MOREX_2H01G132900
- Horvu_MOREX_2H01G315600
- Horvu_MOREX_2H01G388100
- Horvu_MOREX_2H01G427400
- Horvu_MOREX_2H01G427800
- Horvu_MOREX_2H01G606000
- Horvu_MOREX_2H01G612000
- Horvu_MOREX_3H01G604000
- Horvu_MOREX_3H01G608000
- Horvu_MOREX_3H01G615200
- Horvu_MOREX_3H01G639000
- Horvu_MOREX_4H01G264800
- Horvu_MOREX_4H01G464000
- Horvu_MOREX_5H01G337500
- Horvu_MOREX_5H01G387500
- Horvu_MOREX_5H01G536200
- Horvu_MOREX_6H01G072700
- Horvu_MOREX_6H01G450700
- Horvu_MOREX_6H01G453800
- Horvu_MOREX_7H01G249600
- Horvu_MOREX_7H01G305500
- Horvu_MOREX_7H01G549700
- Horvu_MOREX_7H01G638900

Solute transport > carrier-mediated transport > APC superfamily > NCS-1 family (2):
Horvu_MOREX_6H01G381800, Horvu_MOREX_7H01G419100

Solute transport > carrier-mediated transport > APC superfamily > NCS-2 family (11):
- Horvu_MOREX_5H01G682000
- Horvu_MOREX_5H01G113700
- Horvu_MOREX_4H01G082300
- Horvu_MOREX_4H01G033200
- Horvu_MOREX_1H01G079500
- Horvu_MOREX_3H01G519600
- Horvu_MOREX_2H01G325300
- Horvu_MOREX_5H01G309100
- Horvu_MOREX_5H01G339800
- Horvu_MOREX_3H01G439400
- Horvu_MOREX_6H01G474500

Solute transport > carrier-mediated transport > APC superfamily > AAAP family (64):
Horvu_MOREX_6H01G444800, Horvu_MOREX_3H01G520900, Horvu_MOREX_3H01G498900, Horvu_MOREX_2H01G481400, Horvu_MOREX_1H01G411800, Horvu_MOREX_1H01G471100, Horvu_MOREX_2H01G584200, Horvu_MOREX_4H01G151500, Horvu_MOREX_7H01G177000, Horvu_MOREX_2H01G481200, Horvu_MOREX_3H01G326800, Horvu_MOREX_7H01G425500, Horvu_MOREX_6H01G386000, Horvu_MOREX_2H01G450900, Horvu_MOREX_4H01G079200, Horvu_MOREX_1H01G601700, Horvu_MOREX_7H01G224700, Horvu_MOREX_2H01G585900, Horvu_MOREX_7H01G515700, Horvu_MOREX_6H01G231600, Horvu_MOREX_5H01G667100, Horvu_MOREX_6H01G440900, Horvu_MOREX_2H01G367300, Horvu_MOREX_4H01G133000, Horvu_MOREX_7H01G215600,
Horvu_MOREX_2H01G480900, Horvu_MOREX_1H01G077000, Horvu_MOREX_3H01G519900, Horvu_MOREX_6H01G440500, Horvu_MOREX_4H01G465200, Horvu_MOREX_5H01G667200, Horvu_MOREX_2H01G771200, Horvu_MOREX_4H01G052700, Horvu_MOREX_6H01G527200, Horvu_MOREX_4H01G116900, Horvu_MOREX_4H01G355500, Horvu_MOREX_5H01G129200, Horvu_MOREX_3H01G546500, Horvu_MOREX_7H01G425700, Horvu_MOREX_5H01G144700, Horvu_MOREX_2H01G512500, Horvu_MOREX_7H01G546900, Horvu_MOREX_2H01G412700, Horvu_MOREX_2H01G051900, Horvu_MOREX_4H01G178900, Horvu_MOREX_3H01G499000, Horvu_MOREX_7H01G693600, Horvu_MOREX_7H01G515400, Horvu_MOREX_2H01G482400, Horvu_MOREX_2H01G689500,
Horvu_MOREX_3H01G566200, Horvu_MOREX_5H01G177500, Horvu_MOREX_5H01G297500, Horvu_MOREX_5H01G208400, Horvu_MOREX_2H01G491200, Horvu_MOREX_3H01G566300, Horvu_MOREX_1H01G108600, Horvu_MOREX_2H01G389800, Horvu_MOREX_7H01G253300, Horvu_MOREX_3H01G571500, Horvu_MOREX_2H01G511800, Horvu_MOREX_7H01G215500, Horvu_MOREX_1H01G601600, Horvu_MOREX_2H01G409400

Solute transport > carrier-mediated transport > APC superfamily > APC family (24):
- Horvu_MOREX_3H01G646300
- Horvu_MOREX_3H01G646200
- Horvu_MOREX_2H01G567200
- Horvu_MOREX_4H01G508100
- Horvu_MOREX_3H01G312900
- Horvu_MOREX_3H01G107100
- Horvu_MOREX_5H01G476800
- Horvu_MOREX_6H01G412100
- Horvu_MOREX_5H01G548000
- Horvu_MOREX_1H01G228500
- Horvu_MOREX_5H01G024800
- Horvu_MOREX_2H01G610700
- Horvu_MOREX_3H01G646000
- Horvu_MOREX_6H01G372100
- Horvu_MOREX_3H01G034100
- Horvu_MOREX_4H01G013000
- Horvu_MOREX_7H01G633100
- Horvu_MOREX_5H01G056500
- Horvu_MOREX_5H01G416200
- Horvu_MOREX_5H01G220500
- Horvu_MOREX_5H01G119100
- Horvu_MOREX_5H01G030500
- Horvu_MOREX_3H01G185400
- Horvu_MOREX_2H01G455100

Solute transport > carrier-mediated transport > APC superfamily > borate transporter (BOR) (4):
Horvu_MOREX_5H01G139000, Horvu_MOREX_3H01G152800, Horvu_MOREX_1H01G171000, Horvu_MOREX_4H01G480000

Solute transport > carrier-mediated transport > APC superfamily > proton:urea symporter (DUR) (1):
- Horvu_MOREX_1H01G325400

Solute transport > carrier-mediated transport > APC superfamily > aromatic amino acid transporter (HAAAP) (3):
- Horvu_MOREX_2H01G145000
- Horvu_MOREX_4H01G347600
- Horvu_MOREX_4H01G389000

Solute transport > carrier-mediated transport > APC superfamily > cation:chloride co-transporter (CCC) (3):
- Horvu_MOREX_Un01G003400
- Horvu_MOREX_7H01G353100
- Horvu_MOREX_5H01G536700
